Nitrate reduction (denitrification) in Natronoarchaeum philippinense

Class: Nitrogen metabolism. Proteins placed by automatic annotation (unreviewed entries).

Sub-pathway: dinitrogen from nitrate
Step 4 of 4: nitrous-oxide reductase (EC 1.7.2.4). Genes: SAMN06269185_0171 (A0A285N108)
  N2 + 2 Fe(III)-[cytochrome c] + H2O = nitrous oxide + 2 Fe(II)-[cytochrome c] + 2 H(+) [RHEA:43108]
